MapMan bin: RNA biosynthesis > transcriptional regulation > transcription factor (HUA2)
Species: Allium sativum
Database: MapMan bin assignment (PLAZA 5.0)
Identifier: 15.5.47
Parent bin: RNA biosynthesis > transcriptional regulation

Genes assigned to this bin (2):
- Asa3G01891
- Asa3G02571
